Organism: Sporosarcina globispora. Proteins placed by automatic annotation (unreviewed entries).

Member: cytochrome-c oxidase (EC 7.1.1.9). Genes: AF332_22095 (A0A0M0GIB9)
  4 Fe(II)-[cytochrome c] + O2 + 8 H(+)(in) = 4 Fe(III)-[cytochrome c] + 2 H2O + 4 H(+)(out) [RHEA:11436]
Member: cytochrome-c oxidase (EC 7.1.1.9). Genes: AF332_17400 (A0A0M0GEW6)
  4 Fe(II)-[cytochrome c] + O2 + 8 H(+)(in) = 4 Fe(III)-[cytochrome c] + 2 H2O + 4 H(+)(out) [RHEA:11436]
  2 a quinol + O2 = 2 a quinone + 2 H2O [RHEA:55376]

Pathway: oxidative phosphorylation (energy metabolism) in Sporosarcina globispora.
